Organism: Sphingomonas xinjiangensis. Proteins placed by automatic annotation (unreviewed entries).

Member: 4-hydroxybenzoate polyprenyltransferase (EC 2.5.1.39). Genes: ubiA (FHT02_002998, A0A840YE82)
  all-trans-octaprenyl diphosphate + 4-hydroxybenzoate = 4-hydroxy-3-(all-trans-octaprenyl)benzoate + diphosphate [RHEA:27782]
Member: 2-methoxy-6-polyprenyl-1,4-benzoquinol methylase (EC 2.1.1.201); demethylmenaquinone methyltransferase (EC 2.1.1.163). Genes: ubiE (FHT02_001729, A0A840YI34)
  a 2-methoxy-6-(all-trans-polyprenyl)benzene-1,4-diol + S-adenosyl-L-methionine = a 5-methoxy-2-methyl-3-(all-trans-polyprenyl)benzene-1,4-diol + S-adenosyl-L-homocysteine + H(+) [RHEA:28286]
  a 2-demethylmenaquinol + S-adenosyl-L-methionine = a menaquinol + S-adenosyl-L-homocysteine + H(+) [RHEA:42640]
Member: 3-demethylubiquinol 3-O-methyltransferase (EC 2.1.1.64); 2-polyprenyl-6-hydroxyphenol methylase (EC 2.1.1.222). Genes: ubiG (FHT02_002519, A0A840YJR7)
  a 3-demethylubiquinol + S-adenosyl-L-methionine = a ubiquinol + S-adenosyl-L-homocysteine + H(+) [RHEA:44380]
  a 3-(all-trans-polyprenyl)benzene-1,2-diol + S-adenosyl-L-methionine = a 2-methoxy-6-(all-trans-polyprenyl)phenol + S-adenosyl-L-homocysteine + H(+) [RHEA:31411]
Member: 3-demethoxyubiquinol 3-hydroxylase (EC 1.14.99.60). Genes: coq7 (FHT02_002495, A0A840YEI7)
  a 5-methoxy-2-methyl-3-(all-trans-polyprenyl)benzene-1,4-diol + AH2 + O2 = a 3-demethylubiquinol + A + H2O [RHEA:50908]
Other members. Genes: FHT02_001730 (A0A840YEV6), FHT02_002393 (A0A840YQN5)

Pathway: ubiquinone biosynthesis (cofactor biosynthesis) in Sphingomonas xinjiangensis.
